Organism: Mus musculus (translated from human by orthology)

Regulation collected from pathway and interaction resources:
Vcp (Transitional endoplasmic reticulum ATPase) activates [this gene product] [HINT, SIGNOR; PMID 15362974, 16807242, 20414249, 22119785, 35271311]
Ubxn1 (UBX domain-containing protein 1) activates [this gene product] [SIGNOR; PMID 15362974]
E2f4 (Transcription factor E2F4) regulates transcription of [this gene product] [HTRIdb; PMID 17531812]
Binding partners, no direction known: Gucd1 [HuRI, IntAct; PMID 25416956, 31515488]; Rad23a [HINT, HuRI, IntAct; PMID 22575648, 25416956, 31515488, 32296183]; Trafd1 [HuRI, IntAct; PMID 25416956, 31515488, 32296183]; Trim54 [HuRI, IntAct; PMID 25416956, 31515488, 32296183]; Ubqln1 [HuRI, IntAct; PMID 25416956, 31515488, 32296183]; Ubxn2b [HuRI, IntAct; PMID 25416956, 31515488, 32296183]

Target: Ngly1
Identifier: Q9JI78
Protein name: Peptide-N(4)-(N-acetyl-beta-glucosaminyl)asparagine amidase